A KEGG organism pathway
Organism: Polyergus mexicanus (Eukaryotes > Animals > Insects > Hymenoptera)
Genes are placed on KEGG's reference pathway by orthology. The organism may not use every step.

## Reactions
Phosphatidylcholine <=> Arachidonate. Phosphatidylcholine + H2O <=> 1-Acyl-sn-glycero-3-phosphocholine + Arachidonate (R01317, EC 3.1.1.4). Catalysed by secretory phospholipase A2: 138931783, 138933051, 138938340, 138938729, 138938873, 138939031, Gxivspla2 (138941145); phospholipase B1, membrane-associated: 138940091; calcium-independent phospholipase A2: Ipla2-via (138937669).
Prostaglandin F2alpha => 15-Keto-prostaglandin F2alpha. Prostaglandin F2alpha + NAD+ <=> 15-Keto-prostaglandin F2alpha + NADH + H+ (R02683, EC 1.1.1.141). Catalysed by 15-hydroxyprostaglandin dehydrogenase (NAD): 138938102, 138938122, 138938142, 138938280, 138939867.
Prostaglandin H2 <=> Prostaglandin E2 (R02265, EC 5.3.99.3). Catalysed by microsomal prostaglandin-E synthase 2: Su(p) (138931757); cytosolic prostaglandin-E synthase: P23 (138933988).
Prostaglandin E2 => (5Z,13E)-11alpha-Hydroxy-9,15-dioxoprost-5,13-dienoate. Prostaglandin E2 + NAD+ <=> (5Z,13E)-11alpha-Hydroxy-9,15-dioxoprost-5,13-dienoate + NADH + H+ (R02580, EC 1.1.1.141). Catalysed by 15-hydroxyprostaglandin dehydrogenase (NAD): 138938102, 138938122, 138938142, 138938280, 138939867.
(5Z,13E)-11alpha-Hydroxy-9,15-dioxoprost-5,13-dienoate => (5Z)-11alpha-Hydroxy-9,15-dioxoprostanoate. (5Z)-11alpha-Hydroxy-9,15-dioxoprostanoate + NAD+ <=> (5Z,13E)-11alpha-Hydroxy-9,15-dioxoprost-5,13-dienoate + NADH + H+ (R04556, EC 1.3.1.48). Catalysed by prostaglandin reductase 1: 138933828.
(5Z,13E)-11alpha-Hydroxy-9,15-dioxoprost-5,13-dienoate => (5Z)-11alpha-Hydroxy-9,15-dioxoprostanoate. (5Z)-11alpha-Hydroxy-9,15-dioxoprostanoate + NADP+ <=> (5Z,13E)-11alpha-Hydroxy-9,15-dioxoprost-5,13-dienoate + NADPH + H+ (R04557, EC 1.3.1.48). Catalysed by prostaglandin reductase 1: 138933828.
Prostaglandin E2 => Prostaglandin F2alpha. Prostaglandin F2alpha + NADP+ <=> Prostaglandin E2 + NADPH + H+ (R02581, EC 1.1.1.184, 1.1.1.189). Catalysed by carbonyl reductase 1: 138935451.
Prostaglandin H2 <=> Prostaglandin D2 (R02266, EC 5.3.99.2). Catalysed by prostaglandin-H2 D-isomerase / glutathione transferase: 138936905, 138936989, 138942381.
Leukotriene A4 => Leukotriene B4. Leukotriene A4 + H2O <=> Leukotriene B4 (R03057, EC 3.3.2.6). Catalysed by leukotriene-A4 hydrolase: 138936607.
Leukotriene B4 => 12-Keto-leukotriene B4. Leukotriene B4 + NAD+ <=> 12-Keto-leukotriene B4 + H+ + NADH (R03863, EC 1.3.1.48). Catalysed by prostaglandin reductase 1: 138933828.
Leukotriene B4 => 12-Keto-leukotriene B4. Leukotriene B4 + NADP+ <=> 12-Keto-leukotriene B4 + H+ + NADPH (R03864, EC 1.3.1.48). Catalysed by prostaglandin reductase 1: 138933828.
Leukotriene C4 => Leukotriene D4. Leukotriene C4 + H2O <=> Leukotriene D4 + L-Glutamate (R09875, EC 3.4.19.14). Catalysed by gamma-glutamyltranspeptidase / glutathione hydrolase / leukotriene-C4 hydrolase: 138941414, 138944965.

Name of this pathway: Arachidonic acid metabolism - Polyergus mexicanus
KEGG pathway pmec00590
Class: Metabolism > Lipid metabolism
